Organism: Saccharum spontaneum
Source: MapMan bin assignment (PLAZA 5.0)

Genes assigned to this bin (167):
Sspon.01G0007070-1A, Sspon.01G0007070-2C, Sspon.01G0008490-1A, Sspon.01G0008490-1P, Sspon.01G0008490-2D, Sspon.01G0008490-2P, Sspon.01G0008490-3P, Sspon.01G0008490-4P, Sspon.01G0017130-1A, Sspon.01G0017130-2B, Sspon.01G0017130-3D, Sspon.01G0025390-1P, Sspon.01G0025390-3D, Sspon.01G0028220-1A, Sspon.01G0028220-2B, Sspon.01G0028700-1A, Sspon.01G0028700-2B, Sspon.01G0029900-1P, Sspon.01G0029900-3C, Sspon.01G0029900-4D, Sspon.01G0030900-1A, Sspon.01G0030900-1P, Sspon.01G0030900-2B, Sspon.01G0038040-1B, Sspon.01G0038040-1P,
Sspon.01G0038040-2D, Sspon.01G0038040-2P, Sspon.01G0062680-1D, Sspon.02G0003340-2B, Sspon.02G0004840-1A, Sspon.02G0004840-2B, Sspon.02G0004840-3C, Sspon.02G0004840-4D, Sspon.02G0006720-1A, Sspon.02G0006720-3C, Sspon.02G0013180-1A, Sspon.02G0013180-2C, Sspon.02G0014800-1A, Sspon.02G0014800-2B, Sspon.02G0014800-3C, Sspon.02G0030120-1A, Sspon.02G0030120-2B, Sspon.02G0030120-3D, Sspon.02G0033060-1B, Sspon.02G0033060-2C, Sspon.02G0033060-3D, Sspon.02G0040950-2D, Sspon.02G0053790-1C, Sspon.02G0053790-2D, Sspon.03G0011050-1A,
Sspon.03G0011050-2B, Sspon.03G0011050-3C, Sspon.03G0011050-4D, Sspon.03G0016830-1A, Sspon.03G0016830-2C, Sspon.03G0016830-3D, Sspon.03G0026270-1B, Sspon.03G0026270-2C, Sspon.03G0026280-1B, Sspon.03G0026280-1P, Sspon.03G0026280-2C, Sspon.03G0026280-2P, Sspon.03G0026280-3P, Sspon.03G0026290-1B, Sspon.03G0026290-1P, Sspon.03G0026290-2C, Sspon.03G0026290-2P, Sspon.03G0026290-3P, Sspon.03G0026670-1B, Sspon.03G0026670-1P, Sspon.03G0026670-2C, Sspon.03G0026670-3D, Sspon.03G0026680-1B, Sspon.03G0026680-1P, Sspon.03G0026680-2C,
Sspon.03G0026680-3D, Sspon.03G0030920-1B, Sspon.03G0030920-1P, Sspon.03G0030920-2C, Sspon.03G0035770-1B, Sspon.03G0035770-2D, Sspon.03G0037840-1C, Sspon.03G0040200-1C, Sspon.03G0040200-1P, Sspon.03G0040320-1C, Sspon.03G0042180-1C, Sspon.04G0004130-1A, Sspon.04G0004130-2B, Sspon.04G0004130-3C, Sspon.04G0004130-4D, Sspon.04G0006070-1T, Sspon.04G0006070-2B, Sspon.04G0015720-1A, Sspon.04G0015720-1P, Sspon.04G0015720-2D, Sspon.04G0019540-1A, Sspon.04G0019540-2B, Sspon.04G0019540-3D, Sspon.04G0034980-1P, Sspon.04G0034980-2P,
Sspon.05G0018290-1A, Sspon.05G0018290-1P, Sspon.05G0018290-2B, Sspon.05G0018290-3C, Sspon.05G0019980-2B, Sspon.05G0020020-1A, Sspon.05G0020020-1P, Sspon.05G0020020-1T, Sspon.05G0020020-3D, Sspon.05G0020020-3P, Sspon.05G0020210-3C, Sspon.05G0020220-1A, Sspon.05G0027610-1B, Sspon.05G0027610-2C, Sspon.05G0027610-3D, Sspon.05G0030130-1B, Sspon.05G0032320-1C, Sspon.05G0032320-2D, Sspon.05G0035920-1C, Sspon.05G0035920-2D, Sspon.06G0004440-1A, Sspon.06G0004440-3C, Sspon.06G0004440-4D, Sspon.06G0020810-1B, Sspon.06G0024440-1B,
Sspon.06G0024440-1P, Sspon.06G0024440-2C, Sspon.07G0001090-1A, Sspon.07G0001090-2B, Sspon.07G0001090-3D, Sspon.07G0001480-1A, Sspon.07G0001480-2B, Sspon.07G0001480-3C, Sspon.07G0001480-4D, Sspon.07G0005180-1A, Sspon.07G0005180-2B, Sspon.07G0005180-3C, Sspon.07G0005270-1A, Sspon.07G0005270-1P, Sspon.07G0005270-2B, Sspon.07G0005270-3C, Sspon.07G0005270-4D, Sspon.07G0006080-1A, Sspon.07G0006080-1P, Sspon.07G0006080-2B, Sspon.07G0006080-2P, Sspon.07G0006080-3P, Sspon.07G0006080-4D, Sspon.07G0006080-4P, Sspon.07G0009060-1A,
Sspon.07G0009060-2B, Sspon.07G0009060-3C, Sspon.07G0009060-4D, Sspon.07G0017220-1A, Sspon.07G0017220-1P, Sspon.07G0017220-2B, Sspon.07G0017220-2P, Sspon.07G0017220-3C, Sspon.07G0017220-4D, Sspon.07G0017220-4P, Sspon.07G0020730-2C, Sspon.07G0020730-3D, Sspon.07G0037950-1D, Sspon.08G0006050-1A, Sspon.08G0006050-2B, Sspon.08G0006050-3C, Sspon.08G0006050-4D

MapMan bin: Multi-process regulation > calcium-dependent signalling > calcium sensor (CML)
Identifier: 27.7.2
Parent bin: Multi-process regulation > calcium-dependent signalling
